5,6,7,8-tetrahydromethanopterin biosynthesis in Natrialba taiwanensis DSM 12281

Class: Cofactor biosynthesis. Proteins placed by automatic annotation (unreviewed entries).

Member: GTP cyclohydrolase IV (EC 3.5.4.39). Genes: mptA (C484_13860, L9ZSB7)
  GTP + H2O = 7,8-dihydroneopterin 2',3'-cyclic phosphate + formate + diphosphate + H(+) [RHEA:25860]
Member: beta-ribofuranosylphenol 5'-phosphate synthase (EC 2.4.2.54). Genes: C484_03124 (M0AF32)
  5-phospho-alpha-D-ribose 1-diphosphate + 4-hydroxybenzoate + H(+) = 4-(beta-D-ribofuranosyl)phenol 5'-phosphate + CO2 + diphosphate [RHEA:48556]
